Organism: Mangrovibacter plantisponsor. Proteins placed by automatic annotation (unreviewed entries).

Sub-pathway: 5-aminolevulinate from L-glutamyl-tRNA(Glu)
Step 1 of 2: glutamyl-tRNA reductase (EC 1.2.1.70). Genes: hemA (DES37_10342, A0A317Q5Z1)
  (S)-4-amino-5-oxopentanoate + tRNA(Glu) + NADP(+) = L-glutamyl-tRNA(Glu) + NADPH + H(+) [RHEA:12344]
Step 2 of 2: glutamate-1-semialdehyde 2,1-aminomutase (EC 5.4.3.8). Genes: hemL (DES37_10647, A0A317Q0S7)
  (S)-4-amino-5-oxopentanoate = 5-aminolevulinate [RHEA:14265]

Sub-pathway: coproporphyrinogen-III from 5-aminolevulinate
Step 1 of 4: porphobilinogen synthase (EC 4.2.1.24). Genes: DES37_12116 (A0A317PLY1)
  2 5-aminolevulinate = porphobilinogen + 2 H2O + H(+) [RHEA:24064]
Step 2 of 4: hydroxymethylbilane synthase (EC 2.5.1.61). Genes: hemC (DES37_11940, A0A317PR08)
  4 porphobilinogen + H2O = hydroxymethylbilane + 4 NH4(+) [RHEA:13185]
Step 3 of 4: uroporphyrinogen-III synthase (EC 4.2.1.75). Genes: DES37_11939 (A0A317PNP3)
  hydroxymethylbilane = uroporphyrinogen III + H2O [RHEA:18965]
Step 4 of 4: uroporphyrinogen decarboxylase (EC 4.1.1.37). Genes: hemE (DES37_1267, A0A317PLA1)
  uroporphyrinogen III + 4 H(+) = coproporphyrinogen III + 4 CO2 [RHEA:19865]

Sub-pathway: protoporphyrinogen-IX from coproporphyrinogen-III (AdoMet route)
Step 1 of 1: coproporphyrinogen dehydrogenase (EC 1.3.98.3). Genes: DES37_113123 (A0A317PU28)
  coproporphyrinogen III + 2 S-adenosyl-L-methionine = protoporphyrinogen IX + 2 5'-deoxyadenosine + 2 L-methionine + 2 CO2 [RHEA:15425]

Sub-pathway: protoporphyrinogen-IX from coproporphyrinogen-III (O2 route)
Step 1 of 1: coproporphyrinogen oxidase (EC 1.3.3.3). Genes: hemF (DES37_105107, A0A317Q0L4)
  coproporphyrinogen III + O2 + 2 H(+) = protoporphyrinogen IX + 2 CO2 + 2 H2O [RHEA:18257]

Sub-pathway: protoporphyrin-IX from protoporphyrinogen-IX
Step 1 of 1: protoporphyrinogen IX dehydrogenase (quinone) (EC 1.3.5.3). Genes: hemG (DES37_11982, A0A317PS78)
  protoporphyrinogen IX + 3 a ubiquinone = protoporphyrin IX + 3 a ubiquinol [RHEA:63936]
  protoporphyrinogen IX + 3 a quinone = protoporphyrin IX + 3 a quinol [RHEA:65032]
  protoporphyrinogen IX + 3 a menaquinone = protoporphyrin IX + 3 a menaquinol [RHEA:27409]

Pathway: protoporphyrin-IX biosynthesis (porphyrin-containing compound metabolism) in Mangrovibacter plantisponsor.
